Alpha-ribazole biosynthesis in Bartonella clarridgeiae 73

Class: Nucleoside biosynthesis. Proteins placed by automatic annotation (unreviewed entries).

Sub-pathway: alpha-ribazole from 5,6-dimethylbenzimidazole
Step 1 of 2: nicotinate-nucleotide--dimethylbenzimidazole phosphoribosyltransferase (EC 2.4.2.21). Genes: cobT (BARCL_0800, E6YHZ3)
  5,6-dimethylbenzimidazole + nicotinate beta-D-ribonucleotide = alpha-ribazole 5'-phosphate + nicotinate + H(+) [RHEA:11196]
